Organism: Arcobacter caeni. Proteins placed by automatic annotation (unreviewed entries).

Other members. Genes: B0174_01630 (A0A363D3V9)

Pathway: siroheme biosynthesis (porphyrin-containing compound metabolism) in Arcobacter caeni.
